# Glutathione metabolism - Methanosarcina vacuolata
KEGG pathway mvc00480
Organism: Methanosarcina vacuolata (Prokaryotes > Archaea > Methanobacteriota > Methanosarcina)
Genes are placed on KEGG's reference pathway by orthology. The organism may not use every step.
Class: Metabolism > Metabolism of other amino acids

## Reactions
- 5-Oxoproline => L-Glutamate. ATP + 5-Oxoproline + 2 H2O <=> ADP + Orthophosphate + L-Glutamate (R00251, EC 3.5.2.9). Catalysed by 5-oxoprolinase (ATP-hydrolysing): MSVAZ_1960.
- Cys-Gly => Glycine + L-Cysteine. Cys-Gly + H2O <=> L-Cysteine + Glycine (R00899, EC 3.4.11.2, 3.4.13.-). Catalysed by aminopeptidase N: MSVAZ_2641; dipeptidase D: MSVAZ_1864, MSVAZ_2253.
- R-S-Cysteinylglycine => S-Substituted L-cysteine + Glycine. R-S-Cysteinylglycine + H2O <=> S-Substituted L-cysteine + Glycine (R04951, EC 3.4.11.2, 3.4.13.-). Catalysed by aminopeptidase N: MSVAZ_2641; dipeptidase D: MSVAZ_1864, MSVAZ_2253.
- L-Ornithine => Putrescine. L-Ornithine <=> Putrescine + CO2 (R00670, EC 4.1.1.17). Catalysed by ornithine decarboxylase: MSVAZ_1289.

## Compounds on the reference map, across all species
NADPH; NADP+; Acetyl-CoA; L-Glutamate; Glycine; Glutathione; Ascorbate; L-Ornithine; L-Cysteine; Glutathione disulfide; Putrescine; L-Amino acid; Spermidine; gamma-L-Glutamyl-L-cysteine; Spermine; RX; Cys-Gly; Cadaverine; 5-Oxoproline; Trypanothione; R-S-Glutathione; Trypanothione disulfide; Bis-gamma-glutamylcystine; (5-L-Glutamyl)-L-amino acid; Dehydroascorbate; S-Substituted L-cysteine; S-Substituted N-acetyl-L-cysteine; R-S-Cysteinylglycine; Glutathionylspermidine; Glutathionylspermine; Bis(glutathionyl)spermine; Bis(glutathionyl)spermine disulfide; Aminopropylcadaverine; Glutathionylaminopropylcadaverine; Homotrypanothione; Homotrypanothione disulfide; Tryparedoxin; Tryparedoxin disulfide

## Related pathways
- Arginine biosynthesis; Alanine, aspartate and glutamate metabolism; Cysteine and methionine metabolism; Taurine and hypotaurine metabolism
